EMBL GEMs Lentibacter algarum DSM 24677: Glutamate metabolism
Organism: Lentibacter algarum DSM 24677
4 reactions and 9 genes.
The model file names no subsystems; reactions are grouped by the subsystem or pathway that their identifiers have in BiGG, VMH, KEGG or MetaCyc, so a group may be only a fragment of its pathway.

1. Glutamine synthetase (GLNS), EC 6.3.1.2
   ATP + L-Glutamate + Ammonium => ADP + L-Glutamine + H+ + Phosphate  (cytosol)
   Genes: WP_089888700.1 or DSM117340_RS09030 [WP_089890183_1] or DSM117340_RS09020 [WP_089890189_1] or glnA [WP_089890403_1]

2. Glutamate synthase  NADH2 (GLUSx), EC 1.4.1.14
   2-Oxoglutarate + L-Glutamine + H+ + NADH => 2 L-Glutamate + NAD+  (cytosol)
   Genes: WP_089888697.1

3. Glutamate dehydrogenase  NAD (GLUDxi), EC 1.4.1.4
   L-Glutamate + H2O + NAD+ => 2-Oxoglutarate + H+ + NADH + Ammonium  (cytosol)
   Genes: DSM117340_RS01675 [WP_089887342_1]

4. Glutamate synthase (NADPH) (GLUSy), EC 1.4.1.13
   2-Oxoglutarate + L-Glutamine + H+ + NADPH => 2 L-Glutamate + NADP+  (cytosol)
   Genes: (DSM117340_RS01995 [WP_089887448_1] and gltB [WP_089893573_1]) or (gltB [WP_089893573_1] and DSM117340_RS15035 [WP_089893752_1])

Genes: WP_089888700.1, DSM117340_RS09030, DSM117340_RS09020, glnA, DSM117340_RS01675, WP_089888697.1, DSM117340_RS01995, gltB, DSM117340_RS15035